FMN biosynthesis in Cyprinus carpio

Class: Cofactor biosynthesis. Proteins placed by automatic annotation (unreviewed entries).

Sub-pathway: FMN from riboflavin (ATP route)
Step 1 of 1: riboflavin kinase (EC 2.7.1.26). Genes: LOC109053362 (A0A8C1PM89), rfk (A0A8C1RWX1)
  riboflavin + ATP = FMN + ADP + H(+) [RHEA:14357]
